Pathway: Toluene degradation - Alicyclobacillus cycloheptanicus
KEGG pathway acyc00623
Organism: Alicyclobacillus cycloheptanicus (Prokaryotes > Bacteria > Bacilli > Alicyclobacillus)
The steps and any description are KEGG's general ones. This genome's genes are matched to them by orthology.
Class: Metabolism > Xenobiotics biodegradation and metabolism

## Reactions
  3-Chloro-2-methyldienelactone => 3-Chloro-2-methylmaleylacetate. 3-Chloro-2-methyldienelactone + H2O <=> 3-Chloro-2-methylmaleylacetate (R09220, EC 3.1.1.45). Catalysed by carboxymethylenebutenolidase: JI721_11755.
  2-Chloro-5-methyl-cis-dienelactone => 2-Chloro-5-methylmaleylacetate. 2-Chloro-5-methyl-cis-dienelactone + H2O <=> 2-Chloro-5-methylmaleylacetate (R09222, EC 3.1.1.45). Catalysed by carboxymethylenebutenolidase: JI721_11755.
